Organism: Physcomitrium patens
Source: MapMan bin assignment (MapMan store resource 542)

Maltose transporter (4):
pp3c23_14070v3.1, pp3c24_890v3.1, pp3c24_840v3.1, pp3c6_18710v3.1

Glucose transporter (2):
pp3c18_17510v3.1 pp3c25_14870v3.1

MapMan bin: Carbohydrate metabolism > starch metabolism > degradation > sugar translocation
Identifier: 3.2.3.4
Parent bin: Carbohydrate metabolism > starch metabolism > degradation
Child terms with annotated genes: Carbohydrate metabolism > starch metabolism > degradation > sugar translocation > maltose transporter (MEX) (4); Carbohydrate metabolism > starch metabolism > degradation > sugar translocation > glucose transporter (GlcT) (2)
